Organism: Listeria kieliensis. Proteins placed by automatic annotation (unreviewed entries).

Sub-pathway: malonyl-CoA from acetyl-CoA
Step 1 of 1: biotin carboxylase (EC 6.3.4.14). Genes: UR08_05210 (A0A3D8TVP6)
  N(6)-biotinyl-L-lysyl-[protein] + hydrogencarbonate + ATP = N(6)-carboxybiotinyl-L-lysyl-[protein] + ADP + phosphate + H(+) [RHEA:13501]
Step 1 of 1: acetyl-CoA carboxytransferase (EC 2.1.3.15). Genes: accA (UR08_04400, A0A3D8TUU6), accD (UR08_04405, A0A3D8TWY3)
  N(6)-carboxybiotinyl-L-lysyl-[protein] + acetyl-CoA = N(6)-biotinyl-L-lysyl-[protein] + malonyl-CoA [RHEA:54728]

Pathway: malonyl-CoA biosynthesis (lipid metabolism) in Listeria kieliensis.
